A KEGG organism pathway
Organism: Nocardia seriolae (Prokaryotes > Bacteria > Actinomycetota > Nocardia)
Genes are placed on KEGG's reference pathway by orthology. The organism may not use every step.

## Reaction sequence 1
(1) Nitrate => Nitrite. Nitrite + Acceptor + H2O <=> Nitrate + Reduced acceptor (R00798, EC 1.7.99.-). Catalysed by nitrate reductase / nitrite oxidoreductase, alpha subunit: NS506_04503, narG (NS506_02169); nitrate reductase / nitrite oxidoreductase, beta subunit: NS506_04504, narH (NS506_02168); nitrate reductase gamma subunit: NS506_04506, NS506_05429, narI (NS506_02166). Alternatively: Nitrate + Hydroquinone <=> Nitrite + Quinone + H2O (R09497, EC 1.7.5.1). Catalysed by nitrate reductase / nitrite oxidoreductase, alpha subunit: NS506_04503, narG; nitrate reductase / nitrite oxidoreductase, beta subunit: NS506_04504, narH; nitrate reductase gamma subunit: NS506_04506, NS506_05429, narI.
(2) Nitrite => Ammonia. Ammonia + 3 NAD+ + 2 H2O <=> Nitrite + 3 NADH + 3 H+ (R00787, EC 1.7.1.15). Catalysed by nitrite reductase (NADH) large subunit: nirB (NS506_02143); nitrite reductase (NADH) small subunit: nirD (NS506_02144).

## Further reactions
  Ammonia => L-Glutamine. ATP + L-Glutamate + Ammonia <=> ADP + Orthophosphate + L-Glutamine (R00253, EC 6.3.1.2). Catalysed by glutamine synthetase: glnA (NS506_03127), NS506_03151, NS506_03831, NS506_05106.
  L-Glutamate <=> Ammonia. L-Glutamate + NAD+ + H2O <=> 2-Oxoglutarate + Ammonia + NADH + H+ (R00243, EC 1.4.1.2). Catalysed by glutamate dehydrogenase: gdh2 (NS506_06953).
  L-Glutamate <=> Ammonia. L-Glutamate + NADP+ + H2O <=> 2-Oxoglutarate + Ammonia + NADPH + H+ (R00248, EC 1.4.1.13). Catalysed by glutamate synthase (NADPH) large chain: gltB (NS506_00673); glutamate synthase (NADPH) small chain: gltD (NS506_00674).
  L-Glutamine => L-Glutamate. 2 L-Glutamate + NADP+ <=> L-Glutamine + 2-Oxoglutarate + NADPH + H+ (R00114, EC 1.4.1.13). Catalysed by glutamate synthase (NADPH) large chain: gltB; glutamate synthase (NADPH) small chain: gltD.
  CO2 => HCO3-. HCO3- + H+ <=> CO2 + H2O (R10092, EC 4.2.1.1). Catalysed by carbonic anhydrase: NS506_03880, NS506_03881, NS506_06255, cynT (NS506_01220).
  2-Nitropropane => Nitrite. Ethylnitronate + Oxygen + Reduced FMN <=> Acetaldehyde + Nitrite + FMN + H2O (R00025, EC 1.13.12.16). Catalysed by nitronate monooxygenase: NS506_07657.
  Nitrile => Ammonia. Nitrile + 2 H2O <=> Carboxylate + Ammonia (R00540, EC 3.5.5.1). Catalysed by nitrilase: NS506_07492, NS506_07490.

## Other genes on the map
  NS506_00977: putative nitrate transporter [K02575]
  NS506_02139: Nitrate/nitrite transporter [K02575]
  NS506_02142: Nitrate/nitrite transporter [K02575]
  NS506_06982: putative nitrate/nitrite transporter NarK2 [K02575]

## Compounds on the reference map, across all species
Oxygen; CO2; Ammonia; L-Glutamate; Formate; L-Glutamine; Nitrite; Carbamoyl phosphate; Hydroxylamine; Nitrate; HCO3-; Formamide; Nitric oxide; Nitrogen; Nitrile; Nitrous oxide; Cyanate; Carbamate; Hydrazine; Nitroalkane

Name of this pathway: Nitrogen metabolism - Nocardia seriolae
KEGG pathway nsr00910
Class: Metabolism > Energy metabolism

The biological process of the nitrogen cycle is a complex interplay among many microorganisms catalyzing different reactions, where nitrogen is found in various oxidation states ranging from +5 in nitrate to -3 in ammonia. The core nitrogen cycle involves four reduction pathways and two oxidation pathways. Nitrogen fixation is the process of reducing atmospheric molecular nitrogen to ammonia, a biologically useful reduced form incorporated into amino acids and other vital compounds. The ability of fixing atmospheric nitrogen by the nitrogenase enzyme complex is present in restricted prokaryotes (diazotrophs). The other reduction pathways are assimilatory nitrate reduction and dissimilatory nitrate reduction both for conversion to ammonia, and denitrification. Denitrification is a respiration in which nitrate or nitrite is reduced as a terminal electron acceptor under low oxygen or anoxic conditions, producing gaseous nitrogen compounds (N2, NO and N2O) to the atmosphere. The two oxidation pathways are nitrification and anaerobic ammonium oxidation (anammox). Nitrification is the oxidation of ammonia (NH3) with oxygen into nitrite followed by the oxidation of nitrite into nitrate. The first step is performed by ammonia-oxidizing microorganisms (e.g., Nitrosomonas and Nitrosococcus) and the second step by nitrite-oxidizing microorganisms (e.g., Nitrobacter). Anammox is a biochemical process of oxidizing ammonium (NH4+) into dinitrogen gas (N2) using nitrite as an electron acceptor. It occurs in the anammoxosome, a membrane bound compartment inside the cytoplasm, of anammox bacteria (e.g., Planctomycetes).

## Modules complete in this genome
  Dissimilatory nitrate reduction, nitrate => ammonia (M00530)

## Related pathways
  Arginine biosynthesis; Alanine, aspartate and glutamate metabolism; Cyanoamino acid metabolism; Glyoxylate and dicarboxylate metabolism; Methane metabolism
